Vesicle trafficking > post-Golgi trafficking > vesicle tethering > RAB5-RAB7-dependent pathway > MON1-CCZ1 RAB7 nucleotide exchange factor complex
Oryza alta, MapMan bin assignment (PLAZA 5.0)

Identifier: 22.3.4.5.5
Parent bin: Vesicle trafficking > post-Golgi trafficking > vesicle tethering > RAB5-RAB7-dependent pathway
Child terms with annotated genes: Vesicle trafficking > post-Golgi trafficking > vesicle tethering > RAB5-RAB7-dependent pathway > MON1-CCZ1 RAB7 nucleotide exchange factor complex > component MON1/SAND (2); Vesicle trafficking > post-Golgi trafficking > vesicle tethering > RAB5-RAB7-dependent pathway > MON1-CCZ1 RAB7 nucleotide exchange factor complex > component CCZ1 (2)

Vesicle trafficking > post-Golgi trafficking > vesicle tethering > RAB5-RAB7-dependent pathway > MON1-CCZ1 RAB7 nucleotide exchange factor complex > component MON1/SAND (2):
GWHGAZTO059503, GWHGAZTO007195

Vesicle trafficking > post-Golgi trafficking > vesicle tethering > RAB5-RAB7-dependent pathway > MON1-CCZ1 RAB7 nucleotide exchange factor complex > component CCZ1 (2):
GWHGAZTO095158, GWHGAZTO048563
